Gut microbiome atlas model msp_1401c: Pentose phosphate pathway
Organism: unclassified Olsenella (metagenomic species pangenome msp_1401c)
10 reactions.
The model file names no subsystems; reactions are grouped by the subsystem or pathway that their identifiers have in BiGG, VMH, KEGG or MetaCyc, so a group may be only a fragment of its pathway.

- ATP + D-Ribose → ADP + ribose-5-phosphate in the cytosol. ATP:D-ribose 5-phosphotransferase (EC 2.7.1.15), no gene assigned.
- ATP + ribose-5-phosphate → AMP + PRPP in the cytosol. ATP:D-ribose-5-phosphate pyrophosphotransferase (EC 2.7.6.1), no gene assigned.
- ribose-5-phosphate ⇌ D-Ribulose5-phosphate in the cytosol. D-Ribose-5-phosphate ketol-isomerase (EC 5.3.1.6), no gene assigned.
- Ribose 1-phosphate ⇌ ribose-5-phosphate in the cytosol. D-Ribose 1,5-phosphomutase (EC 5.4.2.2, 5.4.2.7), no gene assigned.
- deoxyribose-1-phosphate ⇌ deoxyribose-5-phosphate in the cytosol. 2-Deoxy-D-ribose 1-phosphate 1,5-phosphomutase (EC 5.4.2.7), no gene assigned.
- deoxyribose-5-phosphate ⇌ Acetaldehyde + Glyceraldehyde3-phosphate in the cytosol. 2-Deoxy-D-ribose-5-phosphate acetaldehyde-lyase (EC 4.1.2.4), no gene assigned.
- Glyceraldehyde3-phosphate + Sedoheptulose7-phosphate → ribose-5-phosphate + D-Xylulose5-phosphate in the cytosol. Sedoheptulose-7-phosphate:D-glyceraldehyde-3-phosphate (EC 2.2.1.1), no gene assigned.
- Phosphate + H+ + D-Xylulose5-phosphate → H2O + Glyceraldehyde3-phosphate + Acetylphosphate in the cytosol. D-Xylulose 5-phosphate D-glyceraldehyde-3-phosphate-lyase (EC 4.1.2.9), no gene assigned.
- Glyceraldehyde3-phosphate + Sedoheptulose7-phosphate ⇌ D-fructose-6-phosphate + D-Erythrose4-phosphate in the cytosol. Sedoheptulose-7-phosphate:D-glyceraldehyde-3-phosphate (EC 2.2.1.2), no gene assigned.
- ADP + deoxyribose-5-phosphate ⇌ ATP + Thyminose in the cytosol. Deoxyribokinase (EC 2.7.1.15), no gene assigned.